Bacterial chemotaxis - Borreliella valaisiana
KEGG pathway bvt02030
Organism: Borreliella valaisiana (Prokaryotes > Bacteria > Spirochaetota > Borreliella)
Derived from the reference map by orthology, which does not show that the pathway is active here.
Class: Cellular Processes > Cell motility

Interactions and regulation (reference wiring, genes placed by orthology)
  P613_02870 [cheA]/P613_03420 [cheA] activates P613_02790 [cheY]/P613_02885 [cheY]/P613_03435 [cheY] and P613_02085 [cheB]/P613_02875 [cheB] by phosphorylation.
  P613_02085 [cheB]/P613_02875 [cheB] activates and inhibits P613_02930 [mcp] group (P613_02930 [mcp], P613_03020 [mcp], P613_03025 [mcp], P613_03475 [mcp], P613_03480 [mcp]) by demethylation.
  P613_02930 [mcp] group activates the complex of P613_01590 [cheW]/P613_02860 [cheW]/P613_03425 [cheW] + P613_02870 [cheA]/P613_03420 [cheA].
  P613_02790 [cheY]/P613_02885 [cheY]/P613_03435 [cheY] acts indirectly on the complex of P613_01415 [fliN] + P613_01420 [fliM] + P613_01120 [fliG]/P613_01480 [fliG].
  The complex of P613_01415 [fliN] + P613_01420 [fliM] + P613_01120 [fliG]/P613_01480 [fliG] acts indirectly on P613_01430 [motB].
  P613_03070 [cheD] activates P613_02930 [mcp] group.
  P613_00200 [cheR]/P613_02080 [cheR] activates and inhibits P613_02930 [mcp] group by methylation.
  P613_03430 [cheX] inhibits P613_02790 [cheY]/P613_02885 [cheY]/P613_03435 [cheY] by dephosphorylation.
  P613_01415 [fliN] inhibits P613_02790 [cheY]/P613_02885 [cheY]/P613_03435 [cheY] by dephosphorylation.

Genes
  P613_02930: chemotaxis protein [K03406]
  P613_03020: chemotaxis protein [K03406]
  P613_03025: chemotaxis protein [K03406]
  P613_03475: chemotaxis protein [K03406]
  P613_03480: chemotaxis protein [K03406]
  P613_02870: chemotaxis protein CheA [K03407; EC 2.7.13.3]
  P613_03420: chemotaxis protein CheA [K03407; EC 2.7.13.3]
  P613_01590: chemotaxis protein CheW [K03408]
  P613_02860: chemotaxis protein CheW [K03408]
  P613_03425: chemotaxis protein CheW [K03408]
  P613_02790: histidine kinase [K03413]
  P613_02885: chemotaxis protein CheY [K03413]
  P613_03435: chemotaxis protein CheY [K03413]
  P613_03430: chemotaxis protein CheX [K03409]
  P613_02085: chemotaxis protein CheY [K03412; EC 3.1.1.61, 3.5.1.44]
  P613_02875: glutamate methylesterase [K03412; EC 3.1.1.61, 3.5.1.44]
  P613_03070: chemotaxis protein CheD [K03411; EC 3.5.1.44]
  P613_00200: chemotaxis protein CheR [K00575; EC 2.1.1.80]
  P613_02080: chemotaxis protein CheR [K00575; EC 2.1.1.80]
  P613_01120: flagellar motor switch protein FliG [K02410]
  P613_01480: flagellar motor switch protein FliG [K02410]
  P613_01420: flagellar motor switch protein FliM [K02416]
  P613_01415: flagellar motor switch protein FliN [K02417]
  P613_01435: Motility protein
  P613_01430: flagellar motor protein MotB [K02557]
